L-proline degradation into L-glutamate in Halovibrio salipaludis

Class: Amino-acid degradation. Proteins placed by automatic annotation (unreviewed entries).

Sub-pathway: L-glutamate from L-proline
Step 2 of 2: L-glutamate gamma-semialdehyde dehydrogenase (EC 1.2.1.88); proline dehydrogenase (EC 1.5.5.2). Genes: CK501_07050 (A0A2A2F8M6)
  L-glutamate 5-semialdehyde + NAD(+) + H2O = L-glutamate + NADH + 2 H(+) [RHEA:30235]
  L-proline + a quinone = (S)-1-pyrroline-5-carboxylate + a quinol + H(+) [RHEA:23784]
